Pantothenate/CoA biosynthesis in Neorhizobium galegae bv. orientalis HAMBI 540

Genome GCF_000731315.1 (Alphaproteobacteria); 8 of 13 orthologous groups present.

- PanB, Ketopantoate hydroxymethyltransferase (COG0413; EC 2.1.2.11): RG540_RS25980 (WP_041364808.1, 264 aa), RG540_RS26795 (WP_041365039.1, 273 aa)
- PanE, Ketopantoate reductase (COG1893; EC 1.1.1.169): RG540_RS06635 (WP_038585901.1, 333 aa)
- GadA, Aspartate 1-decarboxylase (COG0076; EC 4.1.1.11): RG540_RS00625 (WP_038583555.1, 469 aa)
- PanC, Pantothenate synthetase (pantoate--beta-alanine ligase, AMP-forming) (COG0414; EC 6.3.2.1): RG540_RS26800 (WP_041365041.1, 291 aa)
- CoaA, Pantothenate kinase (COG1072; EC 2.7.1.33): RG540_RS16795 (WP_038590247.1, 206 aa), RG540_RS20195 (WP_038591673.1, 331 aa)
- CoaBC, Phosphopantothenoylcysteine synthetase (COG0452; EC 4.1.1.36;EC 6.3.2.5): RG540_RS22415 (WP_038592687.1, 401 aa)
- CoaD, Phosphopantetheine adenylyltransferase (COG0669; EC 2.7.7.3): RG540_RS08955 (WP_038586856.1, 164 aa)
- CoaE, Dephospho-CoA kinase (COG0237; EC 2.7.1.24): RG540_RS20025 (WP_038591593.1, 203 aa)
Not found in this genome: PanD (COG0853), aPPS (COG1701), PanK (COG5146), PoK (COG1829), CAB4 (COG1019)
